UDP-N-acetyl-alpha-D-glucosamine biosynthesis in Petrocella atlantisensis

Class: Nucleotide-sugar biosynthesis. Proteins placed by automatic annotation (unreviewed entries).

Sub-pathway: UDP-N-acetyl-alpha-D-glucosamine from N-acetyl-alpha-D-glucosamine 1-phosphate
Step 1 of 1: UDP-N-acetylglucosamine diphosphorylase (EC 2.7.7.23); glucosamine-1-phosphate N-acetyltransferase (EC 2.3.1.157). Genes: glmU (PATL70BA_1682, A0A3P7S517)
  N-acetyl-alpha-D-glucosamine 1-phosphate + UTP + H(+) = UDP-N-acetyl-alpha-D-glucosamine + diphosphate [RHEA:13509]
  alpha-D-glucosamine 1-phosphate + acetyl-CoA = N-acetyl-alpha-D-glucosamine 1-phosphate + CoA + H(+) [RHEA:13725]
